UMP biosynthesis via de novo pathway in Luteibaculum oceani

Class: Pyrimidine metabolism. Proteins placed by automatic annotation (unreviewed entries).

Sub-pathway: (S)-dihydroorotate from bicarbonate
Step 1 of 3: carbamoyl-phosphate synthase (glutamine-hydrolyzing) (EC 6.3.5.5); glutaminase (EC 3.5.1.2). Genes: carA (FRX97_08900, A0A5C6UZU7)
  hydrogencarbonate + L-glutamine + 2 ATP + H2O = carbamoyl phosphate + L-glutamate + 2 ADP + phosphate + 2 H(+) [RHEA:18633]
  L-glutamine + H2O = L-glutamate + NH4(+) [RHEA:15889]
Step 2 of 3: aspartate carbamoyltransferase (EC 2.1.3.2). Genes: pyrB (FRX97_10100, A0A5C6UUG0)
  carbamoyl phosphate + L-aspartate = N-carbamoyl-L-aspartate + phosphate + H(+) [RHEA:20013]

Sub-pathway: orotate from (S)-dihydroorotate (quinone route)
Step 1 of 1: dihydroorotate dehydrogenase (quinone) (EC 1.3.5.2). Genes: pyrD (FRX97_03450, A0A5C6V9I8)
  (S)-dihydroorotate + a quinone = orotate + a quinol [RHEA:30187]

Sub-pathway: UMP from orotate
Step 1 of 2: orotate phosphoribosyltransferase (EC 2.4.2.10). Genes: pyrE (FRX97_04330, A0A5C6V9A4)
  orotidine 5'-phosphate + diphosphate = orotate + 5-phospho-alpha-D-ribose 1-diphosphate [RHEA:10380]
Step 2 of 2: orotidine-5'-phosphate decarboxylase (EC 4.1.1.23). Genes: pyrF (FRX97_03735, A0A5C6V949)
  orotidine 5'-phosphate + H(+) = UMP + CO2 [RHEA:11596]
